UMP biosynthesis via salvage pathway in Edaphobacter modestus

Class: Pyrimidine metabolism. Proteins placed by automatic annotation (unreviewed entries).

Other members. Genes: BDD14_5009 (A0A4Q7YZR0)
